Gut microbiome atlas model msp_0665, a genome-scale metabolic model of Clostridiales Family XIII bacterium CIM:MAG 1057 (metagenomic species pangenome msp_0665): subsystems with one or two reactions
The model file names no subsystems; reactions are grouped by the subsystem or pathway that their identifiers have in BiGG, VMH, KEGG or MetaCyc, so a group may be only a fragment of its pathway.

(aminomethyl)phosphonate degradation
- H2O + PPi => 2 Phosphate + 2 H+ in the cytosol. Pyrophosphate phosphohydrolase (EC 3.6.1.1), no gene assigned.

Pentose and glucuronate interconversions
- H2O + NADP + 2,5-Dioxopentanoate => NADPH + 2-Oxoglutarate + 2 H+ in the cytosol. 2,5-dioxopentanoate:NADP+ 5-oxidoreductase (EC 1.2.1.26), no gene assigned.
- ATP + D-Lyxulose => ADP + D-Xylulose5-phosphate in the cytosol. ATP:D-xylulose 5-phosphotransferase (EC 2.7.1.17), no gene assigned.

superoxide radicals degradation
- 2 O2- => O2 + H2O2 in the cytosol. Superoxide:superoxide oxidoreductase (EC 1.15.1.1), no gene assigned.

Galactose metabolism
- UDP-glucose <=> UDP-galactose in the cytosol. UDPglucose 4-epimerase (EC 5.1.3.2), no gene assigned.
- H2O + Sucrose => D-Glucose + D-Fructose in the cytosol. alpha-D-Glucoside glucohydrolase (EC 3.2.1.20, 3.2.1.26, 3.2.1.48), no gene assigned.

Streptomycin biosynthesis
- ATP + D-Glucose => ADP + D-glucose-6-phosphate in the cytosol. ATP:D-glucose 6-phosphotransferase (EC 2.7.1.1, 2.7.1.2), no gene assigned.
- H2O + Inositol 3-phosphate => Phosphate + H+ + L-Inositol in the cytosol. 1D-myo-Inositol 3-phosphate phosphahydrolase (EC 3.1.3.25), no gene assigned.

Taurine and hypotaurine metabolism
- ADP + Acetylphosphate => ATP + Acetate + H+ in the cytosol. ATP:acetate phosphotransferase (EC 2.7.2.1, 2.7.2.15), no gene assigned.
- H2O + NAD + 3-Sulfinoalanine => NADH + H+ + L-Cysteate in the cytosol. rxn01758, no gene assigned.

D-Alanine metabolism
- L-Alanine <=> D-Alanine in the cytosol. L-Alanine racemase (EC 5.1.1.1), no gene assigned.
- ATP + 2 D-Alanine => ADP + Phosphate + H+ + Ala-Ala in the cytosol. D-AlanineD-Alanine ligase (ADP-forming) (EC 6.3.2.4), no gene assigned.

Synthesis and degradation of ketone bodies
- HMG-CoA <=> Acetyl-CoA + Acetoacetate in the cytosol. (S)-3-Hydroxy-3-methylglutaryl-CoA acetoacetate-lyase (EC 4.1.3.4), no gene assigned.
- Succinyl-CoA + Acetoacetate <=> Succinate + Acetoacetyl-CoA in the cytosol. Succinyl-CoA:3-oxo-acid CoA-transferase (EC 2.8.3.5), no gene assigned.

Glutathione metabolism
- H2O + GSH <=> L-Glutamate + Cys-Gly in the cytosol. glutathione hydralase (periplasmic) (EC 2.3.2.2, 3.4.11.4), no gene assigned.
- H2O + Cys-Gly <=> Glycine + L-Cysteine in the cytosol. membrane alanyl aminopeptidase (EC 3.4.11.2, 3.4.11.1, 3.4.11.23, 3.4.13.3), no gene assigned.

S-methyl-5-thio-alpha-D-ribose 1-phosphate degradation II
- MTTL + O-Acetyl-L-homoserine => Acetate + L-Methionine + H+ in the cytosol. O-Acetyl-L-homoserine acetate-lyase (adding methanethiol) (EC 2.5.1.49, 4.2.99.10), no gene assigned.

Ubiquinone and other terpenoid-quinone biosynthesis
- 2-Oxoglutarate + L-Tyrosine <=> L-Glutamate + p-hydroxyphenylpyruvate in the cytosol. L-Tyrosine:2-oxoglutarate aminotransferase (EC 2.6.1.1, 2.6.1.1, 2.6.1.9, 2.6.1.5, 2.6.1.57, 2.6.1.9), no gene assigned.

Methane metabolism
- H2O + D-fructose-1,6-bisphosphate => Phosphate + H+ + D-fructose-6-phosphate in the cytosol. D-Fructose-1,6-bisphosphate 1-phosphohydrolase (EC 3.1.3.11), no gene assigned.
- D-fructose-1,6-bisphosphate <=> Glycerone-phosphate + Glyceraldehyde3-phosphate in the cytosol. D-Fructose-1,6-bisphosphate D-glyceraldehyde-3-phosphate-lyase (EC 4.1.2.13), no gene assigned.

beta-Alanine metabolism
- H2O + NAD + 3-Aminopropanal => NADH + 2 H+ + beta-Alanine in the cytosol. beta-Aminopropion aldehyde:NAD+ oxidoreductase (EC 1.2.1.3), no gene assigned.
- ATP + beta-Alanine + Pantoate => PPi + AMP + PAN in the cytosol. (R)-Pantoate:beta-alanine ligase (AMP-forming) (EC 6.3.2.1), no gene assigned.

beta-alanine biosynthesis II
- ATP + CoA + H+ + Propionate => PPi + AMP + Propionyl-CoA in the cytosol. Propanoate:CoA ligase (AMP-forming) (EC 6.2.1.17, 6.2.1.1), no gene assigned.

Carbon fixation in photosynthetic organisms
- D-fructose-6-phosphate + Glyceraldehyde3-phosphate <=> D-Xylulose5-phosphate + D-Erythrose4-phosphate in the cytosol. D-Fructose 6-phosphate:D-glyceraldehyde-3-phosphate glycolaldehyde (EC 2.2.1.1), no gene assigned.
- Sedoheptulose 1,7-bisphosphate <=> Glycerone-phosphate + D-Erythrose4-phosphate in the cytosol. Sedoheptulose 1,7-bisphosphate D-glyceraldehyde-3-phosphate-lyase (EC 4.1.2.13), no gene assigned.

Biotin metabolism
- PPi + Biotinyl-5-AMP => ATP + H+ + BIOT in the cytosol. Biotin:CoA ligase (AMP-forming) (EC 6.2.1.11, 6.3.4.9, 6.3.4.10, 6.3.4.11, 6.3.4.15), no gene assigned.
- Biotinyl-5-AMP + Apo-[carboxylase] => AMP + Holo-[carboxylase] in the cytosol. Biotinyl-5'-AMP:apo-[carboxylase] ligase (AMP-forming) (EC 6.3.4.9, 6.3.4.10, 6.3.4.11, 6.3.4.15), no gene assigned.

Tyrosine metabolism
- H2O + 3-Fumarylpyruvate => Pyruvate + H+ + Fumarate in the cytosol. 3-Fumarylpyruvate acylhydrolase (EC 3.7.1.5), no gene assigned.

Fatty acid elongation
- CoA + 3-Oxohexanoyl-CoA => Acetyl-CoA + Butyryl-CoA in the cytosol. Acetyl-CoA:acetyl-CoA C-acetyltransferase (EC 2.3.1.9, 2.3.1.16), no gene assigned.

Inositol phosphate metabolism
- H2O + Inositol 1-phosphate => Phosphate + H+ + L-Inositol in the cytosol. myo-Inositol 1-phosphate phosphahydrolase (EC 3.1.3.25), no gene assigned.
- H2O + Inositol 4-phosphate => Phosphate + H+ + L-Inositol in the cytosol. myo-Inositol 4-phosphate phosphahydrolase (EC 3.1.3.25), no gene assigned.

Nitrogen metabolism
- ADP + Carbamoylphosphate => ATP + H+ + Carbamate in the cytosol. ATP:carbamate phosphotransferase (EC 2.7.2.2), no gene assigned.
- O2 + FMNH2 + Ethylnitronate => H2O + FMN + Acetaldehyde + Nitrite in the cytosol. ethylnitronate:oxygen 2-oxidoreductase (nitrite-forming) (EC 1.13.12.16), no gene assigned.

Sphingolipid metabolism
- H2O + Glucocerebroside => D-Glucose + Ceramide in the cytosol. D-Glucosyl-N-acylsphingosine glucohydrolase (EC 3.2.1.45), no gene assigned.
- H2O + GM4 => Neu5Ac + Cerebroside in the cytosol. Acylneuraminyl hydrolase (EC 3.2.1.18), no gene assigned.

L-idonate degradation
- NADH + H+ + 5-Dehydrogluconate => NAD + GLCN in the cytosol. D-Gluconate:NAD+ 5-oxidoreductase (EC 1.1.1.69), no gene assigned.
- NADPH + H+ + 5-Dehydrogluconate => NADP + GLCN in the cytosol. D-Gluconate:NADP+ 5-oxidoreductase (EC 1.1.1.69), no gene assigned.

Caprolactam degradation
- NADH + H+ + Cyclohexanone => NAD + Hexalin in the cytosol. cyclohexanol:NAD+ oxidoreductase (EC 1.1.1.90, 1.1.1.245), no gene assigned.

Fructose and mannose metabolism
- L-Fuculose1-phosphate <=> Glycerone-phosphate + L-Lactaldehyde in the cytosol. L-Fuculose-1-phosphate lactaldehyde-lyase (EC 4.1.2.17), no gene assigned.
- D-fructose-1-phosphate => Glycerone-phosphate + D-Glyceraldehyde in the cytosol. D-Fructose 1-phosphate D-glyceraldehyde-3-phosphate-lyase (EC 4.1.2.13), no gene assigned.

L-lysine biosynthesis I
- Pyruvate + L-Aspartate4-semialdehyde => 2 H2O + H+ + Dihydrodipicolinate in the cytosol. L-Aspartate-4-semialdehyde hydro-lyase (adding pyruvate and (EC 4.2.1.52), no gene assigned.

C5-Branched dibasic acid metabolism
- Succinyl-CoA + Itaconate <=> Succinate + Itaconyl-CoA in the cytosol. Succinyl-CoA:citramalate CoA-transferase (EC 2.8.3.7), no gene assigned.

Cyanoamino acid metabolism
- H2O + (R)-Amygdalin => D-Glucose + (R)-Prunasin in the cytosol. amygdalin beta-glucosidase (EC 3.2.1.117), no gene assigned.
- H2O + (R)-Prunasin => D-Glucose + Mandelonitrile in the cytosol. (R)-Prunasin beta-D-glucohydrolase (EC 3.2.1.118), no gene assigned.

superpathway of seleno-compound metabolism
- O-Acetyl-L-serine + Selenide <=> Acetate + H+ + Selenocysteine in the cytosol. O3-Acetyl-L-serine acetate-lyase (adding hydrogen sulfide) (EC 2.5.1.47), no gene assigned.

D-Arginine and D-ornithine metabolism
- H2O + NADP + 2,4-Diaminopentanoate <=> NADPH + NH3 + H+ + 2-Amino-4-oxopentanoate in the cytosol. D-threo-2,4-diaminopentanoate:NADP+ oxidoreductase(phosphorylating) (EC 1.2.1.12, 1.4.1.12), no gene assigned.

Phenylpropanoid biosynthesis
- H2O + beta-D-Glucosyl-2-coumarinate => D-Glucose + 2-Coumarinate in the cytosol. beta-D-Glucosyl-2-coumarinate glucohydrolase (EC 3.2.1.21), no gene assigned.

Styrene degradation
- H2O + Acrylamide => NH3 + Acrylate in the cytosol. AMID5 (EC 3.5.1.4), no gene assigned.

poly(ribitol phosphate) wall teichoic acid biosynthesis I (B. subtilis)
- UDP-N-acetyl-D-mannosamine + Undecaprenyl diphospho N-acetyl-glucosamine <=> UDP + N-Acetyl-beta-D-mannosaminyl-1,4-N-acetyl-D- glucosaminyldiphosphoundecaprenol in the cytosol. UDP-N-acetyl-D-mannosamine:N-acetyl-beta-D- (EC 2.4.1.187), no gene assigned.

acetyl-CoA fermentation to butanoate II
- NADPH + H+ + Acetoacetyl-CoA => NADP + 3-Hydroxybutanoyl-CoA in the cytosol. (S)-3-Hydroxybutanoyl-CoA:NADP+ oxidoreductase (EC 1.1.1.157), no gene assigned.

Aminobenzoate degradation
- H2O + Benzamide => NH3 + Benzoate in the cytosol. Acylamide aminohydrolase (EC 3.5.1.4), no gene assigned.
- Acetyl-CoA + 3-Hydroxy-5-oxohexanoate <=> Acetate + 3-Hydroxy-5-oxohexanoyl-CoA in the cytosol. 3-hydroxy-5-oxohexanoyl-CoA:acetate CoA-transferase (EC 2.8.3.8), no gene assigned.

Limonene and pinene degradation
- H2O + NAD + Perillaldehyde => NADH + 2 H+ + Perillic acid in the cytosol. Aldehyde:NAD+ oxidoreductase (EC 1.2.1.3), no gene assigned.

Biosynthesis of ansamycins
- ribose-5-phosphate + Aminofructose 6-phosphate => Sedoheptulose7-phosphate + Iminoerythrose 4-phosphate in the cytosol. sedoheptulose-7-phosphate:D-glyceraldehyde-3-phosphate (EC 2.2.1.1), no gene assigned.

Carotenoid biosynthesis
- NADH + H+ + Abscisic aldehyde => NAD + Xanthoxin in the cytosol. xanthoxin:NAD+ oxidoreductase (EC 1.1.1.288), no gene assigned.

oxalate degradation II
- Oxalate + Formyl-CoA <=> Formate + Oxalyl-CoA in the cytosol. formyl-CoA:oxalate CoA-transferase (EC 2.8.3.16), no gene assigned.

long-chain fatty acid activation
- ATP + CoA + H+ + Myristic acid => PPi + AMP + Myristoyl-CoA in the cytosol. fatty-acid--CoA ligase (tetradecanoate) (EC 6.2.1.3), no gene assigned.

Glycosphingolipid biosynthesis - ganglio series
- H2O + GM2 => N-Acetyl-D-chondrosamine + GM3 in the cytosol. N-Acetyl-D-galactosaminyl-(N-acetylneuraminyl)-D-galactosyl-D- (EC 3.2.1.52), no gene assigned.

Penicillin and cephalosporin biosynthesis
- H2O + Penam => H+ + Penicilloic acid in the cytosol. Penicillin hydrolase (EC 3.5.2.6), no gene assigned.

UREA CYCLE
- 2 ATP + NH3 + H2CO3 => 2 ADP + Phosphate + H+ + Carbamoylphosphate in the cytosol. rxn07456 (EC 6.3.5.5), no gene assigned.

vancomycin resistance I
- H2O + Ala-Ala <=> 2 D-Alanine in the cytosol. D-Ala-D-Ala dipeptidase (EC 3.4.13.22, 3.4.17.14), no gene assigned.

Biosynthesis of unsaturated fatty acids
- NADPH + H+ + 3-Oxostearoyl-CoA => NADP + 3-Hydroxystearoyl-CoA in the cytosol. rxn07573 (EC 1.1.1.-), no gene assigned.

Geraniol degradation
- H2O + NAD + (R)-(+)-Citronellal => NADH + 2 H+ + Citronellate in the cytosol. rxn07876 (EC 1.2.1.-), no gene assigned.
- H2O + NAD + (S)-(-)-Citronellal => NADH + 2 H+ + Citronellate in the cytosol. rxn07885 (EC 1.2.1.-), no gene assigned.

enterobacterial common antigen biosynthesis
- UDP-N-acetylglucosamine + Undecaprenylphosphate <=> UMP + Undecaprenyl diphospho N-acetyl-glucosamine in the cytosol. UDP-N-acetylglucosamine:undecaprenylphosphate N-acetylglucosamine -1-phosphate transferase (EC 2.7.8.33), no gene assigned.

superpathway of fatty acid biosynthesis II (plant)
- NADH + H+ + (2E)-Hexadecenoyl-[acp] => NAD + Palmitoyl-ACP in the cytosol. enoyl-[acyl-carrier-protein] reductase (NADH) (n-C16:0) (EC 1.3.1.9), no gene assigned.

superpathway of branched chain amino acid biosynthesis
- NADPH + H+ + 2-Aceto-2-hydroxybutanoate => NADP + 2,3-Dihydroxy-3-methylvalerate in the cytosol. ketol-acid reductoisomerase (2-Acetolactate) (EC 1.1.1.86), no gene assigned.

superpathway of phospholipid biosynthesis I (bacteria)
- Glycerol-3-phosphate + strcoa => CoA + 1-octadecanoyl-sn-glycerol 3-phosphate in the cytosol. stearoyl-glycerol-3-phosphate O-acyltransferase (EC 2.3.1.15), no gene assigned.

Phosphonate and phosphinate metabolism
- Acetyl-CoA + Demethylphosphinothricin <=> CoA + N-Adpt in the cytosol. acetyl-CoA:demethylphosphinothricin N-acetyltransferase (EC 2.3.1.-, 2.3.1.183), no gene assigned.

sulfide oxidation III (persulfide dioxygenase)
- H2O + O2 + S-Sulfanylglutathione => GSH + Sulfite in the cytosol. S-sulfanylglutathione:oxygen oxidoreductase (EC 1.13.11.18), no gene assigned.

ketogluconate metabolism
- NADP + L-Sorbosonate <=> NADPH + H+ + 2,5-diketo-D-gluconate in the cytosol. 2-dehydro-L-idonate:NADP+ 5-oxidoreductase (EC 1.1.1.274), no gene assigned.

ATP biosynthesis
- ADP [cytosol] + Phosphate [cytosol] + 4 H+ [extracellularC] => H2O [cytosol] + ATP [cytosol] + 3 H+ [cytosol]. ATP synthase (four protons for one ATP) (periplasm) (EC 3.6.3.14, 7.1.2.2), no gene assigned.

L-leucine degradation I
- ADP + Phosphate + Isovaleryl-CoA => ATP + CoA + Isovaleric acid in the cytosol. 4-Methyl-2-oxopentanoate:NAD+ oxidoreductase (EC 1.2.1.25), no gene assigned.